Organism: Lipingzhangella halophila. Proteins placed by automatic annotation (unreviewed entries).

Member: purine-nucleoside phosphorylase (EC 2.4.2.1). Genes: F4561_001022 (A0A7W7RDV9), F4561_004792 (A0A7W7W4B6)
  a purine 2'-deoxy-D-ribonucleoside + phosphate = a purine nucleobase + 2-deoxy-alpha-D-ribose 1-phosphate [RHEA:36431]

Pathway: purine nucleoside salvage (purine metabolism) in Lipingzhangella halophila.
